# Biosynthesis of siderophore group nonribosomal peptides - Serratia ureilytica
KEGG pathway suri01053
Organism: Serratia ureilytica (Prokaryotes > Bacteria > Enterobacteria > Serratia)
Projected from a reference pathway through KEGG orthologs, so not all of it need apply to this organism.
Class: Metabolism > Metabolism of terpenoids and polyketides

## Reactions
Chorismate <=> Isochorismate (R01717, EC 5.4.4.2). Catalysed by isochorismate synthase: J0X03_07915, J0X03_22410.
Isochorismate => (2S,3S)-2,3-Dihydro-2,3-dihydroxybenzoate. Isochorismate + H2O <=> (2S,3S)-2,3-Dihydro-2,3-dihydroxybenzoate + Pyruvate (R03037, EC 3.3.2.1). Catalysed by bifunctional isochorismate lyase / aryl carrier protein: J0X03_22400.
(2S,3S)-2,3-Dihydro-2,3-dihydroxybenzoate => 2,3-Dihydroxybenzoate. (2S,3S)-2,3-Dihydro-2,3-dihydroxybenzoate + NAD+ <=> 2,3-Dihydroxybenzoate + NADH + H+ (R01505, EC 1.3.1.28). Catalysed by 2,3-dihydro-2,3-dihydroxybenzoate dehydrogenase: dhbA (J0X03_07920).
2,3-Dihydroxybenzoate => Enterochelin. 6 ATP + 3 2,3-Dihydroxybenzoate + 3 L-Serine <=> Enterochelin + 6 AMP + 6 Diphosphate (R07644, EC 6.3.2.14). Catalysed by bifunctional isochorismate lyase / aryl carrier protein: J0X03_22400; enterobactin synthetase component D / holo-[acyl-carrier protein] synthase: J0X03_07910; 2,3-dihydroxybenzoate---[aryl-carrier protein] ligase: J0X03_22405; L-serine---[L-seryl-carrier protein] ligase: J0X03_05725, J0X03_22420, J0X03_22465.

## Other genes on the map
/: holo-[acyl-carrier protein] synthase [EC:6.3.2.14 2.7.8.7]
